EMBL GEMs Nocardia carnea NBRC 14403: Glycerophospholipid metabolism
Organism: Nocardia carnea NBRC 14403
86 reactions and 22 genes.
The model file names no subsystems; reactions are grouped by the subsystem or pathway that their identifiers have in BiGG, VMH, KEGG or MetaCyc, so a group may be only a fragment of its pathway.

- 2-Acyl-sn-glycero-3-phosphoethanolamine (n-C12:0) + ATP + Dodecanoate (n-C12:0) => AMP + Phosphatidylethanolamine (didodecanoyl, n-C12:0) + Diphosphate in the cytosol. 2-acyl-glycerophospho-ethanolamine acyltransferase (n-C12:0), encoded by ON22_RS20805.
- 2-Acyl-sn-glycero-3-phosphoethanolamine (n-C14:0) + ATP + Tetradecanoate (n-C14:0) => AMP + Phosphatidylethanolamine (ditetradecanoyl, n-C14:0) + Diphosphate in the cytosol. 2-acyl-glycerophospho-ethanolamine acyltransferase (n-C14:0), encoded by ON22_RS20805.
- 2-Acyl-sn-glycero-3-phosphoethanolamine (n-C14:1) + ATP + Tetradecenoate (n-C14:1) => AMP + Phosphatidylethanolamine (ditetradec-7-enoyl, n-C14:1) + Diphosphate in the cytosol. 2-acyl-glycerophospho-ethanolamine acyltransferase (n-C14:1), encoded by ON22_RS20805.
- 2-Acyl-sn-glycero-3-phosphoglycerol (n-C12:0) + ATP + Dodecanoate (n-C12:0) => AMP + Phosphatidylglycerol (didodecanoyl, n-C12:0) + Diphosphate in the cytosol. 2-acyl-glycerophospho-glycerol acyltransferase (n-C12:0), encoded by ON22_RS20805.
- 2-Acyl-sn-glycero-3-phosphoglycerol (n-C14:0) + ATP + Tetradecanoate (n-C14:0) => AMP + Phosphatidylglycerol (ditetradecanoyl, n-C14:0) + Diphosphate in the cytosol. 2-acyl-glycerophospho-glycerol acyltransferase (n-C14:0), encoded by ON22_RS20805.
- 2-Acyl-sn-glycero-3-phosphoglycerol (n-C14:1) + ATP + Tetradecenoate (n-C14:1) => AMP + Phosphatidylglycerol (ditetradec-7-enoyl, n-C14:1) + Diphosphate in the cytosol. 2-acyl-glycerophospho-glycerol acyltransferase (n-C14:1), encoded by ON22_RS20805.
- H+ + Octadecanoyl-ACP (n-C18:0ACP) + Phosphate => Acyl carrier protein + Octadecanoyl-phosphate (n-C18:0) in the cytosol. Acyl-(acyl carrier protein):phosphate acyltransferase (C18:0), no gene assigned.
- H2O + Octadecanoyl-phosphate (n-C18:0) => 2 H+ + Octadecanoate (n-C18:0) + Phosphate in the cytosol. Acylphosphatase (C18:0), encoded by ON22_RS17725.
- 2-Acyl-sn-glycero-3-phosphoethanolamine (n-C18:0) + ATP + Octadecanoate (n-C18:0) => AMP + Phosphatidylethanolamine (dioctadecanoyl, n-C18:0) + Diphosphate in the cytosol. 2-acyl-glycerophospho-ethanolamine acyltransferase (n-C18:0) (EC 2.3.1.40), encoded by ON22_RS20805.
- 2-Acyl-sn-glycero-3-phosphoglycerol (n-C18:0) + ATP + Octadecanoate (n-C18:0) => AMP + Phosphatidylglycerol (dioctadecanoyl, n-C18:0) + Diphosphate in the cytosol. 2-acyl-glycerophospho-glycerol acyltransferase (n-C18:0), encoded by ON22_RS20805.
- H+ + Cis-octadec-11-enoyl-[acyl-carrier protein] (n-C18:1) + Phosphate => Acyl carrier protein + Octadecanoyl-phosphate (n-C18:1) in the cytosol. Acyl-(acyl carrier protein):phosphate acyltransferase (C18:1), no gene assigned.
- Glycerol 3-phosphate + Octadecanoyl-phosphate (n-C18:1) => 1-octadec-11-enoyl-sn-glycerol 3-phosphate + H+ + Phosphate in the cytosol. Acyl-phosphate:glycerol-3-phosphate acyltransferase (C18:1), no gene assigned.
- 1-octadec-11-enoyl-sn-glycerol 3-phosphate + Cis-octadec-11-enoyl-[acyl-carrier protein] (n-C18:1) => Acyl carrier protein + 1,2-dioctadec-11-enoyl-sn-glycerol 3-phosphate in the cytosol. 1-octadec-7-enoyl-sn-glycerol 3-phosphate O-acyltransferase (n-C18:1) (EC 2.3.1.51), encoded by ON22_RS23700.
- CTP + H+ + 1,2-dioctadec-11-enoyl-sn-glycerol 3-phosphate => CDP-1,2-dioctadec-11-enoylglycerol + Diphosphate in the cytosol. CDP-diacylglycerol synthetase (n-C18:1) (EC 2.7.7.41), encoded by ON22_RS17240 or ON22_RS13140.
- CDP-1,2-dioctadec-11-enoylglycerol + Glycerol 3-phosphate => CMP + H+ + Phosphatidylglycerophosphate (dioctadec-11-enoyl, n-C18:1) in the cytosol. Phosphatidylglycerol synthase (n-C18:1) (EC 2.7.8.5), no gene assigned.
- H2O + Octadecanoyl-phosphate (n-C18:1) => 2 H+ + Octadecenoate (n-C18:1) + Phosphate in the cytosol. Acylphosphatase (C18:1), encoded by ON22_RS17725.
- 2-Acyl-sn-glycero-3-phosphoethanolamine (n-C18:1) + ATP + Octadecenoate (n-C18:1) => AMP + Phosphatidylethanolamine (dioctadec-11-enoyl, n-C18:1) + Diphosphate in the cytosol. 2-acyl-glycerophospho-ethanolamine acyltransferase (n-C18:1), encoded by ON22_RS20805.
- 2-Acyl-sn-glycero-3-phosphoglycerol (n-C18:1) + ATP + Octadecenoate (n-C18:1) => AMP + Phosphatidylglycerol (dioctadec-11-enoyl, n-C18:1) + Diphosphate in the cytosol. 2-acyl-glycerophospho-glycerol acyltransferase (n-C18:1), encoded by ON22_RS20805.
- 1,2-Diacyl-sn-glycerol (didodecanoyl, n-C12:0) + ATP => ADP + H+ + 1,2-didodecanoyl-sn-glycerol 3-phosphate in the cytosol. Diacylglycerol kinase (n-C12:0), encoded by ON22_RS06935.
- CTP + H+ + 1,2-didodecanoyl-sn-glycerol 3-phosphate => CDP-1,2-didodecanoylglycerol + Diphosphate in the cytosol. CDP-diacylglycerol synthetase (n-C12:0) (EC 2.7.7.41), encoded by ON22_RS17240 or ON22_RS13140.
- CDP-1,2-didodecanoylglycerol + H2O => CMP + 2 H+ + 1,2-didodecanoyl-sn-glycerol 3-phosphate in the cytosol. CDP-Diacylglycerol pyrophostatase (n-C12:0) (EC 3.6.1.26), no gene assigned.
- 1,2-Diacyl-sn-glycerol (ditetradecanoyl, n-C14:0) + ATP => ADP + H+ + 1,2-ditetradecanoyl-sn-glycerol 3-phosphate in the cytosol. Diacylglycerol kinase (n-C14:0), encoded by ON22_RS06935.
- CTP + H+ + 1,2-ditetradecanoyl-sn-glycerol 3-phosphate => CDP-1,2-ditetradecanoylglycerol + Diphosphate in the cytosol. CDP-diacylglycerol synthetase (n-C14:0) (EC 2.7.7.41), encoded by ON22_RS17240 or ON22_RS13140.
- CDP-1,2-ditetradecanoylglycerol + H2O => CMP + 2 H+ + 1,2-ditetradecanoyl-sn-glycerol 3-phosphate in the cytosol. CDP-Diacylglycerol pyrophostatase (n-C14:0) (EC 3.6.1.26), no gene assigned.
- 1,2-Diacyl-sn-glycerol (ditetradec-7-enoyl, n-C14:1) + ATP => ADP + H+ + 1,2-ditetradec-7-enoyl-sn-glycerol 3-phosphate in the cytosol. Diacylglycerol kinase (n-C14:1), encoded by ON22_RS06935.
- CTP + H+ + 1,2-ditetradec-7-enoyl-sn-glycerol 3-phosphate => CDP-1,2-ditetradec-7-enoylglycerol + Diphosphate in the cytosol. CDP-diacylglycerol synthetase (n-C14:1) (EC 2.7.7.41), encoded by ON22_RS13140.
- CDP-1,2-ditetradec-7-enoylglycerol + H2O => CMP + 2 H+ + 1,2-ditetradec-7-enoyl-sn-glycerol 3-phosphate in the cytosol. CDP-Diacylglycerol pyrophostatase (n-C14:1) (EC 3.6.1.26), no gene assigned.
- 1,2-Diacyl-sn-glycerol (dihexadecanoyl, n-C16:0) + ATP => ADP + H+ + 1,2-dihexadecanoyl-sn-glycerol 3-phosphate in the cytosol. Diacylglycerol kinase (n-C16:0) (EC 2.7.1.107), encoded by ON22_RS06935 or ON22_RS23720.
- CTP + H+ + 1,2-dihexadecanoyl-sn-glycerol 3-phosphate => CDP-1,2-dihexadecanoylglycerol + Diphosphate in the cytosol. CDP-diacylglycerol synthetase (n-C16:0) (EC 2.7.7.41), encoded by ON22_RS17240 or ON22_RS13140 or ON22_RS17540.
- CDP-1,2-dihexadecanoylglycerol + Glycerol 3-phosphate => CMP + H+ + Phosphatidylglycerophosphate (dihexadecanoyl, n-C16:0) in the cytosol. Phosphatidylglycerol synthase (n-C16:0) (EC 2.7.8.5), encoded by WP_051157472.1 or WP_081595631.1.
- CDP-1,2-dihexadecanoylglycerol + L-Serine => CMP + H+ + Phosphatidylserine (dihexadecanoyl, n-C16:0) in the cytosol. Phosphatidylserine syntase (n-C16:0) (EC 2.7.8.8), encoded by ON22_RS24290.
- H+ + Phosphatidylserine (dihexadecanoyl, n-C16:0) => CO2 + Phosphatidylethanolamine (dihexadecanoyl, n-C16:0) in the cytosol. Phosphatidylserine decarboxylase (n-C16:0) (EC 4.1.1.65), encoded by ON22_RS24295.
- 1,2-Diacyl-sn-glycerol (dihexadec-9-enoyl, n-C16:1) + ATP => ADP + H+ + 1,2-dihexadec-9-enoyl-sn-glycerol 3-phosphate in the cytosol. Diacylglycerol kinase (n-C16:1), encoded by ON22_RS06935.
- CTP + H+ + 1,2-dihexadec-9-enoyl-sn-glycerol 3-phosphate => CDP-1,2-dihexadec-9-enoylglycerol + Diphosphate in the cytosol. CDP-diacylglycerol synthetase (n-C16:1) (EC 2.7.7.41), encoded by ON22_RS17240 or ON22_RS13140.
- CDP-1,2-dihexadec-9-enoylglycerol + Glycerol 3-phosphate => CMP + H+ + Phosphatidylglycerophosphate (dihexadec-9-enoyl, n-C16:1) in the cytosol. Phosphatidylglycerol synthase (n-C16:1) (EC 2.7.8.5), no gene assigned.
- 1,2-Diacyl-sn-glycerol (dioctadecanoyl, n-C18:0) + ATP => ADP + H+ + 1,2-dioctadecanoyl-sn-glycerol 3-phosphate in the cytosol. Diacylglycerol kinase (n-C18:0), encoded by ON22_RS06935.
- CTP + H+ + 1,2-dioctadecanoyl-sn-glycerol 3-phosphate => CDP-1,2-dioctadecanoylglycerol + Diphosphate in the cytosol. CDP-diacylglycerol synthetase (n-C18:0) (EC 2.7.7.41), encoded by ON22_RS17240 or ON22_RS13140.
- CDP-1,2-dioctadecanoylglycerol + L-Serine => CMP + H+ + Phosphatidylserine (dioctadecanoyl, n-C18:0) in the cytosol. Phosphatidylserine syntase (n-C18:0) (EC 2.7.8.8), encoded by ON22_RS24290.
- H+ + Phosphatidylserine (dioctadecanoyl, n-C18:0) => CO2 + Phosphatidylethanolamine (dioctadecanoyl, n-C18:0) in the cytosol. Phosphatidylserine decarboxylase (n-C18:0) (EC 4.1.1.65), encoded by ON22_RS24295.
- 1,2-Diacyl-sn-glycerol (dioctadec-11-enoyl, n-C18:1) + ATP => ADP + H+ + 1,2-dioctadec-11-enoyl-sn-glycerol 3-phosphate in the cytosol. Diacylglycerol kinase (n-C18:1), encoded by ON22_RS06935.
- 2-Acyl-sn-glycero-3-phosphoethanolamine (n-C16:0) + H2O => Sn-Glycero-3-phosphoethanolamine + H+ + Hexadecanoate (n-C16:0) in the cytosol. Lysophospholipase L2 (2-acylglycerophosphoethanolamine, n-C16:0) (EC 3.1.1.5), encoded by WP_033245369.1.
- Sn-Glycero-3-phosphoethanolamine + H2O => Ethanolamine + Glycerol 3-phosphate + H+ in the cytosol. Glycerophosphodiester phosphodiesterase (Glycerophosphoethanolamine) (EC 3.1.4.46), encoded by ON22_RS19370 or ON22_RS00415.
- Glycerol 3-phosphate + Palmitoyl-ACP (n-C16:0ACP) => 1-hexadecanoyl-sn-glycerol 3-phosphate + Acyl carrier protein in the cytosol. Glycerol-3-phosphate acyltransferase (C16:0) (EC 2.3.1.15), encoded by ON22_RS02875.
- 1-hexadecanoyl-sn-glycerol 3-phosphate + Palmitoyl-ACP (n-C16:0ACP) => Acyl carrier protein + 1,2-dihexadecanoyl-sn-glycerol 3-phosphate in the cytosol. 1-hexadecanoyl-sn-glycerol 3-phosphate O-acyltransferase (n-C16:0) (EC 2.3.1.51), encoded by ON22_RS09065 or ON22_RS23700 or ON22_RS02870.
- Glycerol 3-phosphate + Cis-hexadec-9-enoyl-[acyl-carrier protein] (n-C16:1) => 1-hexadec-9-enoyl-sn-glycerol 3-phosphate + Acyl carrier protein in the cytosol. Glycerol-3-phosphate acyltransferase (C16:1) (EC 2.3.1.15), no gene assigned.
- 1-hexadec-9-enoyl-sn-glycerol 3-phosphate + Cis-hexadec-9-enoyl-[acyl-carrier protein] (n-C16:1) => Acyl carrier protein + 1,2-dihexadec-9-enoyl-sn-glycerol 3-phosphate in the cytosol. 1-hexadec-7-enoyl-sn-glycerol 3-phosphate O-acyltransferase (n-C16:1) (EC 2.3.1.51), encoded by ON22_RS23700.
- Glycerol 3-phosphate + Octadecanoyl-ACP (n-C18:0ACP) => 1-octadecanoyl-sn-glycerol 3-phosphate + Acyl carrier protein in the cytosol. Glycerol-3-phosphate acyltransferase (C18:0) (EC 2.3.1.15), no gene assigned.
- 1-octadecanoyl-sn-glycerol 3-phosphate + Octadecanoyl-ACP (n-C18:0ACP) => Acyl carrier protein + 1,2-dioctadecanoyl-sn-glycerol 3-phosphate in the cytosol. 1-octadecanoyl-sn-glycerol 3-phosphate O-acyltransferase (n-C18:0) (EC 2.3.1.51), encoded by ON22_RS23700.
- Glycerol 3-phosphate + NAD+ <=> Dihydroxyacetone phosphate + H+ + NADH in the cytosol. Glycerol-3-phosphate dehydrogenase (NAD) (EC 1.1.1.94), encoded by ON22_RS17865 or lhgD or ON22_RS04675 or ON22_RS06920.
- 2-Acyl-sn-glycero-3-phosphoethanolamine (n-C16:0) + ATP + Hexadecanoate (n-C16:0) => AMP + Phosphatidylethanolamine (dihexadecanoyl, n-C16:0) + Diphosphate in the cytosol. 2-acyl-glycerophospho-ethanolamine acyltransferase (n-C16:0) (EC 2.3.1.40), encoded by ON22_RS20805.
- 2-Acyl-sn-glycero-3-phosphoglycerol (n-C16:0) + ATP + Hexadecanoate (n-C16:0) => AMP + Phosphatidylglycerol (dihexadecanoyl, n-C16:0) + Diphosphate in the cytosol. 2-acyl-glycerophospho-glycerol acyltransferase (n-C16:0), encoded by ON22_RS20805.
- 2-Acyl-sn-glycero-3-phosphoethanolamine (n-C18:0) + H2O => Sn-Glycero-3-phosphoethanolamine + H+ + Octadecanoate (n-C18:0) in the cytosol. Lysophospholipase L2 (2-acylglycerophosphoethanolamine, n-C18:0) (EC 3.1.1.5), encoded by WP_033245369.1.
- 2-Acyl-sn-glycero-3-phosphoglycerol (n-C16:0) + H2O => Glycerophosphoglycerol + H+ + Hexadecanoate (n-C16:0) in the cytosol. Lysophospholipase L2 (2-acylglycerophosphoglycerol, n-C16:0), no gene assigned.
- Glycerophosphoglycerol + H2O => Glycerol + Glycerol 3-phosphate + H+ in the cytosol. Glycerophosphodiester phosphodiesterase (Glycerophosphoglycerol) (EC 3.1.4.46), encoded by ON22_RS19370.
- 2-Acyl-sn-glycero-3-phosphoglycerol (n-C16:1) + H2O => Glycerophosphoglycerol + H+ + Hexadecenoate (n-C16:1) in the cytosol. Lysophospholipase L2 (2-acylglycerophosphoglycerol, n-C16:1), no gene assigned.
- 2-Acyl-sn-glycero-3-phosphoethanolamine (n-C16:1) + ATP + Hexadecenoate (n-C16:1) => AMP + Phosphatidylethanolamine (dihexadec-9enoyl, n-C16:1) + Diphosphate in the cytosol. 2-acyl-glycerophospho-ethanolamine acyltransferase (n-C16:1), encoded by ON22_RS20805.
- 2-Acyl-sn-glycero-3-phosphoglycerol (n-C16:1) + ATP + Hexadecenoate (n-C16:1) => AMP + Phosphatidylglycerol (dihexadec-9-enoyl, n-C16:1) + Diphosphate in the cytosol. 2-acyl-glycerophospho-glycerol acyltransferase (n-C16:1), encoded by ON22_RS20805.
- 2-Acyl-sn-glycero-3-phosphoglycerol (n-C18:1) + H2O => Glycerophosphoglycerol + H+ + Octadecenoate (n-C18:1) in the cytosol. Lysophospholipase L2 (2-acylglycerophosphoglycerol, n-C18:1), no gene assigned.
- H2O + 1,2-didodecanoyl-sn-glycerol 3-phosphate => 1,2-Diacyl-sn-glycerol (didodecanoyl, n-C12:0) + Phosphate in the periplasm. Phosphatidate phosphatase (periplasmic, n-C12:0), no gene assigned.
- H2O + 1,2-ditetradecanoyl-sn-glycerol 3-phosphate => 1,2-Diacyl-sn-glycerol (ditetradecanoyl, n-C14:0) + Phosphate in the periplasm. Phosphatidate phosphatase (periplasmic, n-C14:0), no gene assigned.
- H2O + 1,2-ditetradec-7-enoyl-sn-glycerol 3-phosphate => 1,2-Diacyl-sn-glycerol (ditetradec-7-enoyl, n-C14:1) + Phosphate in the periplasm. Phosphatidate phosphatase (periplasmic, n-C14:1), no gene assigned.
- H2O + 1,2-dihexadecanoyl-sn-glycerol 3-phosphate => 1,2-Diacyl-sn-glycerol (dihexadecanoyl, n-C16:0) + Phosphate in the periplasm. Phosphatidate phosphatase (periplasmic, n-C16:0) (EC 3.1.3.4), no gene assigned.
- H2O + 1,2-dihexadec-9-enoyl-sn-glycerol 3-phosphate => 1,2-Diacyl-sn-glycerol (dihexadec-9-enoyl, n-C16:1) + Phosphate in the periplasm. Phosphatidate phosphatase (periplasmic, n-C16:1), no gene assigned.
- H2O + 1,2-dioctadecanoyl-sn-glycerol 3-phosphate => 1,2-Diacyl-sn-glycerol (dioctadecanoyl, n-C18:0) + Phosphate in the periplasm. Phosphatidate phosphatase (periplasmic, n-C18:0), no gene assigned.
- H2O + 1,2-dioctadec-11-enoyl-sn-glycerol 3-phosphate => 1,2-Diacyl-sn-glycerol (dioctadec-11-enoyl, n-C18:1) + Phosphate in the periplasm. Phosphatidate phosphatase (periplasmic, n-C18:1), no gene assigned.
- H2O + Phosphatidylglycerophosphate (dihexadecanoyl, n-C16:0) => Phosphatidylglycerol (dihexadecanoyl, n-C16:0) + Phosphate in the periplasm. Phosphatidylglycerol phosphate phosphatase (periplasm, n-C16:0) (EC 3.1.3.27), no gene assigned.
- H2O + Phosphatidylglycerol (dihexadecanoyl, n-C16:0) => 2-Acyl-sn-glycero-3-phosphoglycerol (n-C16:0) + H+ + Hexadecanoate (n-C16:0) in the periplasm. Phospholipase A1 (phosphatidylglycerol, n-C16:0) (periplasm), no gene assigned.
- H2O + Phosphatidylglycerophosphate (dihexadec-9-enoyl, n-C16:1) => Phosphatidylglycerol (dihexadec-9-enoyl, n-C16:1) + Phosphate in the periplasm. Phosphatidylglycerol phosphate phosphatase (periplasm, n-C16:1) (EC 3.1.3.27), no gene assigned.
- H2O + Phosphatidylglycerol (dihexadec-9-enoyl, n-C16:1) => 2-Acyl-sn-glycero-3-phosphoglycerol (n-C16:1) + H+ + Hexadecenoate (n-C16:1) in the periplasm. Phospholipase A1 (phosphatidylglycerol, n-C16:1) (periplasm), no gene assigned.
- H2O + Phosphatidylglycerophosphate (dioctadec-11-enoyl, n-C18:1) => Phosphatidylglycerol (dioctadec-11-enoyl, n-C18:1) + Phosphate in the periplasm. Phosphatidylglycerol phosphate phosphatase (periplasm, n-C18:1) (EC 3.1.3.27), no gene assigned.
- H2O + Phosphatidylglycerol (dioctadec-11-enoyl, n-C18:1) => 2-Acyl-sn-glycero-3-phosphoglycerol (n-C18:1) + H+ + Octadecenoate (n-C18:1) in the periplasm. Phospholipase A1 (phosphatidylglycerol, n-C18:1) (periplasm), no gene assigned.
- H2O + Phosphatidylethanolamine (didodecanoyl, n-C12:0) => 2-Acyl-sn-glycero-3-phosphoethanolamine (n-C12:0) + Dodecanoate (n-C12:0) + H+ in the periplasm. Phospholipase A1 (phosphatidylethanolamine, n-C12:0) (periplasm), no gene assigned.
- H2O + Phosphatidylethanolamine (ditetradecanoyl, n-C14:0) => 2-Acyl-sn-glycero-3-phosphoethanolamine (n-C14:0) + H+ + Tetradecanoate (n-C14:0) in the periplasm. Phospholipase A1 (phosphatidylethanolamine, n-C14:0) (periplasm), no gene assigned.
- H2O + Phosphatidylethanolamine (ditetradec-7-enoyl, n-C14:1) => 2-Acyl-sn-glycero-3-phosphoethanolamine (n-C14:1) + H+ + Tetradecenoate (n-C14:1) in the periplasm. Phospholipase A1 (phosphatidylethanolamine, n-C14:1) (periplasm), no gene assigned.
- H2O + Phosphatidylethanolamine (dihexadecanoyl, n-C16:0) => 2-Acyl-sn-glycero-3-phosphoethanolamine (n-C16:0) + H+ + Hexadecanoate (n-C16:0) in the periplasm. Phospholipase A1 (phosphatidylethanolamine, n-C16:0) (periplasm) (EC 3.1.1.32), no gene assigned.
- H2O + Phosphatidylethanolamine (dihexadec-9enoyl, n-C16:1) => 2-Acyl-sn-glycero-3-phosphoethanolamine (n-C16:1) + H+ + Hexadecenoate (n-C16:1) in the periplasm. Phospholipase A1 (phosphatidylethanolamine, n-C16:1) (periplasm), no gene assigned.
- H2O + Phosphatidylethanolamine (dioctadecanoyl, n-C18:0) => 2-Acyl-sn-glycero-3-phosphoethanolamine (n-C18:0) + H+ + Octadecanoate (n-C18:0) in the periplasm. Phospholipase A1 (phosphatidylethanolamine, n-C18:0) (periplasm) (EC 3.1.1.32), no gene assigned.
- H2O + Phosphatidylethanolamine (dioctadec-11-enoyl, n-C18:1) => 2-Acyl-sn-glycero-3-phosphoethanolamine (n-C18:1) + H+ + Octadecenoate (n-C18:1) in the periplasm. Phospholipase A1 (phosphatidylethanolamine, n-C18:1) (periplasm), no gene assigned.
- H2O + Phosphatidylglycerol (didodecanoyl, n-C12:0) => 2-Acyl-sn-glycero-3-phosphoglycerol (n-C12:0) + Dodecanoate (n-C12:0) + H+ in the periplasm. Phospholipase A1 (phosphatidylglycerol, n-C12:0) (periplasm), no gene assigned.
- H2O + Phosphatidylglycerol (ditetradecanoyl, n-C14:0) => 2-Acyl-sn-glycero-3-phosphoglycerol (n-C14:0) + H+ + Tetradecanoate (n-C14:0) in the periplasm. Phospholipase A1 (phosphatidylglycerol, n-C14:0) (periplasm), no gene assigned.
- H2O + Phosphatidylglycerol (ditetradec-7-enoyl, n-C14:1) => 2-Acyl-sn-glycero-3-phosphoglycerol (n-C14:1) + H+ + Tetradecenoate (n-C14:1) in the periplasm. Phospholipase A1 (phosphatidylglycerol, n-C14:1) (periplasm), no gene assigned.
- H2O + Phosphatidylglycerol (dioctadecanoyl, n-C18:0) => 2-Acyl-sn-glycero-3-phosphoglycerol (n-C18:0) + H+ + Octadecanoate (n-C18:0) in the periplasm. Phospholipase A1 (phosphatidylglycerol, n-C18:0) (periplasm), no gene assigned.
- H2O + Cdp diacylglycerol (C16:0, C19:0) => CMP + 2 H+ + 1,2-sn-glycerol 3-phosphate in the cytosol. CDP-Diacylglycerol pyrophostatase (C16:0, C19:0), no gene assigned.
- CTP + H+ + 1,2-sn-glycerol 3-phosphate => Diphosphate + Cdp diacylglycerol (C16:0, C19:0) in the cytosol. CDP-diacylglycerol synthetase (C16:0, C19:0), encoded by ON22_RS17540.
- H2O + Cdp diacylglycerol (C19:0, C19:0) => CMP + 2 H+ + 1,2-sn-glycerol 3-phosphate in the cytosol. CDAPPA190, no gene assigned.
- CTP + H+ + 1,2-sn-glycerol 3-phosphate => Diphosphate + Cdp diacylglycerol (C19:0, C19:0) in the cytosol. DASYN190190, encoded by ON22_RS17540.

Genes: ON22_RS20805, ON22_RS09065, ON22_RS23700, ON22_RS02870, ON22_RS17725, ON22_RS06935, ON22_RS23720, ON22_RS17240, ON22_RS13140, ON22_RS17540, ON22_RS02875, ON22_RS17865, lhgD, ON22_RS04675, ON22_RS06920, ON22_RS19370, ON22_RS00415, WP_033245369.1, WP_051157472.1, WP_081595631.1, ON22_RS24295, ON22_RS24290